Serine biosynthesis in Oenococcus oeni PSU-1

Genome GCF_000014385.1 (Bacilli); 2 of 4 orthologous groups present.

- SerA, Phosphoglycerate dehydrogenase (COG0111; EC 1.1.1.95): OEOE_RS02740 (WP_002818430.1, 324 aa), OEOE_RS08070 (WP_002820898.1, 311 aa)
  (2R)-3-phosphoglycerate + NAD(+) = 3-phosphooxypyruvate + NADH + H(+)
- GlyA, Glycine/serine hydroxymethyltransferase (COG0112; EC 2.1.2.1): OEOE_RS03725 (WP_011677551.1, 414 aa)
  (6R)-5,10-methylene-5,6,7,8-tetrahydrofolate + glycine + H2O = (6S)-5,6,7,8-tetrahydrofolate + L-serine
Not found in this genome: SerC (COG1932), SerB (COG0560)
